Plant cellulose biosynthesis in Morus notabilis

Class: Glycan metabolism. Proteins placed by automatic annotation (unreviewed entries).

Member: cellulose synthase (UDP-forming) (EC 2.4.1.12). Genes: L484_012515 (W9QF53), L484_024770 (W9QWC0), L484_013953 (W9QXM9), L484_016523 (W9R2B7), L484_015857 (W9RB71), L484_005805 (W9RDR0), L484_005626 (W9S536), L484_004469 (W9SJQ9)
  [(1->4)-beta-D-glucosyl](n) + UDP-alpha-D-glucose = [(1->4)-beta-D-glucosyl](n+1) + UDP + H(+) [RHEA:19929]
